(R)-pantothenate biosynthesis in Hibiscus syriacus

Class: Cofactor biosynthesis. Proteins placed by automatic annotation (unreviewed entries).

Sub-pathway: (R)-pantoate from 3-methyl-2-oxobutanoate
Step 1 of 2: 3-methyl-2-oxobutanoate hydroxymethyltransferase (EC 2.1.2.11). Genes: F3Y22_tig00111280pilonHSYRG00013 (A0A6A2YRC5), F3Y22_tig00111280pilonHSYRG00019 (A0A6A2YRG9), F3Y22_tig00111278pilonHSYRG00117 (A0A6A2YRI5), F3Y22_tig00111280pilonHSYRG00026 (A0A6A2YRJ9), F3Y22_tig00111278pilonHSYRG00086 (A0A6A2YRL5), F3Y22_tig00111278pilonHSYRG00039 (A0A6A2YRN2), F3Y22_tig00111278pilonHSYRG00083 (A0A6A2YRZ6), F3Y22_tig00111278pilonHSYRG00113 (A0A6A2YSF2), F3Y22_tig00110637pilonHSYRG00078 (A0A6A2ZZT0), F3Y22_tig00110151pilonHSYRG00246 (A0A6A3BI49), F3Y22_tig00017627pilonHSYRG00003 (A0A6A3BVX5)
  (6R)-5,10-methylene-5,6,7,8-tetrahydrofolate + 3-methyl-2-oxobutanoate + H2O = 2-dehydropantoate + (6S)-5,6,7,8-tetrahydrofolate [RHEA:11824]

Sub-pathway: (R)-pantothenate from (R)-pantoate and beta-alanine
Step 1 of 1: pantoate--beta-alanine ligase (AMP-forming) (EC 6.3.2.1). Genes: F3Y22_tig00116962pilonHSYRG00020 (A0A6A2WJ52), F3Y22_tig00116962pilonHSYRG00014 (A0A6A2WVS6)
  (R)-pantoate + beta-alanine + ATP = (R)-pantothenate + AMP + diphosphate + H(+) [RHEA:10912]
